EMBL GEMs Cryobacterium flavum CGMCC 1 11215: Membrane Lipid Metabolism
Organism: Cryobacterium flavum CGMCC 1 11215
49 reactions and 18 genes.
The model file names no subsystems; reactions are grouped by the subsystem or pathway that their identifiers have in BiGG, VMH, KEGG or MetaCyc, so a group may be only a fragment of its pathway.

- Butanoyl-CoA + FAD ⇌ Crotonoyl-CoA + FADH2 in the cytosol. Acyl-CoA dehydrogenase (butanoyl-CoA) (EC 1.3.99.3), encoded by WP_092339568.1.
- (S)-3-Hydroxybutanoyl-CoA ⇌ Crotonoyl-CoA + H2O in the cytosol. 3-hydroxyacyl-CoA dehydratase (3-hydroxybutanoyl-CoA) (EC 4.2.1.55), encoded by WP_092339982.1 or WP_092340009.1 or WP_092341453.1 or WP_092341903.1 or WP_092341988.1.
- FAD + Hexanoyl-CoA (n-C6:0CoA) ⇌ FADH2 + Trans-Hex-2-enoyl-CoA in the cytosol. Acyl-CoA dehydrogenase (hexanoyl-CoA) (EC 1.3.99.3), encoded by WP_092339568.1.
- (S)-3-Hydroxyhexanoyl-CoA ⇌ H2O + Trans-Hex-2-enoyl-CoA in the cytosol. 3-hydroxyacyl-CoA dehydratase (3-hydroxyhexanoyl-CoA) (EC 4.2.1.74), encoded by WP_092339982.1 or WP_092340009.1 or WP_092341453.1 or WP_092341903.1 or WP_092341988.1.
- FAD + Octanoyl-CoA (n-C8:0CoA) ⇌ FADH2 + Trans-Oct-2-enoyl-CoA in the cytosol. Acyl-CoA dehydrogenase (octanoyl-CoA) (EC 1.3.99.3), encoded by WP_092339568.1.
- (S)-3-Hydroxyoctanoyl-CoA ⇌ H2O + Trans-Oct-2-enoyl-CoA in the cytosol. 3-hydroxyacyl-CoA dehydratase (3-hydroxyoctanoyl-CoA) (EC 4.2.1.74), encoded by WP_092339982.1 or WP_092340009.1 or WP_092341453.1 or WP_092341903.1 or WP_092341988.1.
- Dodecanoyl-CoA (n-C12:0CoA) + FAD → Trans-Dodec-2-enoyl-CoA + FADH2 in the cytosol. Acyl-CoA dehydrogenase (dodecanoyl-CoA) (EC 1.3.99.3), encoded by WP_092339568.1.
- (S)-3-Hydroxydodecanoyl-CoA ⇌ Trans-Dodec-2-enoyl-CoA + H2O in the cytosol. 3-hydroxyacyl-CoA dehydratase (3-hydroxydodecanoyl-CoA) (EC 4.2.1.74), encoded by WP_092339982.1 or WP_092340009.1 or WP_092341453.1 or WP_092341903.1 or WP_092341988.1.
- FAD + Tetradecanoyl-CoA (n-C14:0CoA) ⇌ FADH2 + Trans-Tetradec-2-enoyl-CoA in the cytosol. Acyl-CoA dehydrogenase (tetradecanoyl-CoA) (EC 1.3.99.3), encoded by WP_092339568.1.
- Tetradecenoyl-CoA (n-C14:1CoA) ⇌ Trans-Tetradec-2-enoyl-CoA in the cytosol. 3-cis-2-trans-enoyl-CoA isomerase (EC 5.3.3.8), encoded by WP_092339982.1 or WP_092341903.1 or WP_092341988.1.
- (S)-3-Hydroxytetradecanoyl-CoA ⇌ H2O + Trans-Tetradec-2-enoyl-CoA in the cytosol. 3-hydroxyacyl-CoA dehydratase (3-hydroxytetradecanoyl-CoA) (EC 4.2.1.74), encoded by WP_092339982.1 or WP_092340009.1 or WP_092341453.1 or WP_092341903.1 or WP_092341988.1.
- FAD + Stearoyl-CoA (n-C18:0CoA) ⇌ FADH2 + Trans-Octadec-2-enoyl-CoA in the cytosol. Acyl-CoA dehydrogenase (octadecanoyl-CoA), encoded by WP_092339568.1.
- Octadecenoyl-CoA (n-C18:1CoA) ⇌ Trans-Octadec-2-enoyl-CoA in the cytosol. 3-cis-2-trans-enoyl-CoA isomerase (EC 5.3.3.8), encoded by WP_092339982.1 or WP_092341903.1 or WP_092341988.1.
- (S)-3-Hydroxyoctadecanoyl-CoA ⇌ H2O + Trans-Octadec-2-enoyl-CoA in the cytosol. 3-hydroxyacyl-CoA dehydratase (3-hydroxyoctadecanoyl-CoA) (EC 4.2.1.134), encoded by WP_092339982.1 or WP_092340009.1 or WP_092341903.1 or WP_092341988.1.
- Hexadecenoyl-CoA (n-C16:1CoA) ⇌ Trans-Hexadec-2-enoyl-CoA in the cytosol. 3-cis-2-trans-enoyl-CoA isomerase (EC 5.3.3.8), encoded by WP_092339982.1 or WP_092341903.1 or WP_092341988.1.
- FAD + Palmitoyl-CoA (n-C16:0CoA) ⇌ FADH2 + Trans-Hexadec-2-enoyl-CoA in the cytosol. Acyl-CoA dehydrogenase (hexadecanoyl-CoA) (EC 1.3.99.3), encoded by WP_092339568.1.
- (S)-3-Hydroxyhexadecanoyl-CoA ⇌ H2O + Trans-Hexadec-2-enoyl-CoA in the cytosol. 3-hydroxyacyl-CoA dehydratase (3-hydroxyhexadecanoyl-CoA) (EC 4.2.1.74), encoded by WP_092339982.1 or WP_092340009.1 or WP_092341453.1 or WP_092341903.1 or WP_092341988.1.
- 2 Acetyl-CoA ⇌ Acetoacetyl-CoA + CoA in the cytosol. Acetyl-CoA C-acetyltransferase (EC 2.3.1.9), encoded by WP_092338016.1 or WP_092339065.1 or WP_092340010.1 or WP_092340810.1 or WP_092340905.1 or WP_092341589.1.
- Acetoacetyl-CoA + H+ + NADH ⇌ (S)-3-Hydroxybutanoyl-CoA + NAD+ in the cytosol. 3-hydroxyacyl-CoA dehydrogenase (acetoacetyl-CoA) (EC 1.1.1.35), encoded by WP_092338014.1 or WP_092340009.1.
- (S)-3-Hydroxybutanoyl-CoA + NAD+ → Acetoacetyl-CoA + H+ + NADH in the cytosol. 3-hydroxyacyl-CoA dehydrogenase (acetoacetyl-CoA) (EC 1.1.1.35), encoded by WP_092339063.1 or WP_092340009.1.
- Acetoacetyl-CoA + CoA → 2 Acetyl-CoA in the cytosol. 3-ketoacyl-CoA thiolase (EC 2.3.1.9), encoded by WP_092339065.1 or WP_092340010.1.
- Acetyl-CoA + Butanoyl-CoA ⇌ 3-Oxohexanoyl-CoA + CoA in the cytosol. Acetyl-CoA C-acyltransferase (butanoyl-CoA) (r) (EC 2.3.1.9), encoded by WP_092339065.1 or WP_092340010.1 or WP_092341589.1.
- 3-Oxohexanoyl-CoA + H+ + NADH ⇌ (S)-3-Hydroxyhexanoyl-CoA + NAD+ in the cytosol. 3-hydroxyacyl-CoA dehydrogenase (3-oxohexanoyl-CoA) (EC 1.1.1.35), encoded by WP_092338014.1 or WP_092340009.1.
- (S)-3-Hydroxyhexanoyl-CoA + NAD+ → 3-Oxohexanoyl-CoA + H+ + NADH in the cytosol. 3-hydroxyacyl-CoA dehydrogenase (3-oxohexanoyl-CoA) (EC 1.1.1.35), encoded by WP_092339063.1 or WP_092340009.1.
- Acetyl-CoA + Hexanoyl-CoA (n-C6:0CoA) ⇌ 3-Oxooctanoyl-CoA + CoA in the cytosol. Acetyl-CoA C-acyltransferase (hexanoyl-CoA) (r) (EC 2.3.1.9), encoded by WP_092339065.1 or WP_092340010.1 or WP_092341589.1.
- 3-Oxooctanoyl-CoA + H+ + NADH ⇌ (S)-3-Hydroxyoctanoyl-CoA + NAD+ in the cytosol. 3-hydroxyacyl-CoA dehydrogenase (3-oxooctanoyl-CoA) (EC 1.1.1.35), encoded by WP_092338014.1 or WP_092340009.1.
- (S)-3-Hydroxyoctanoyl-CoA + NAD+ → 3-Oxooctanoyl-CoA + H+ + NADH in the cytosol. 3-hydroxyacyl-CoA dehydrogenase (3-oxooctanoyl-CoA) (EC 1.1.1.35), encoded by WP_092339063.1 or WP_092340009.1.
- Acetyl-CoA + Octanoyl-CoA (n-C8:0CoA) ⇌ 3-Oxodecanoyl-CoA + CoA in the cytosol. Acetyl-CoA C-acyltransferase (octanoyl-CoA) (r) (EC 2.3.1.9), encoded by WP_092339065.1 or WP_092340010.1 or WP_092341589.1.
- 3-Oxodecanoyl-CoA + H+ + NADH ⇌ (S)-3-Hydroxydecanoyl-CoA + NAD+ in the cytosol. 3-hydroxyacyl-CoA dehydrogenase (3-oxodecanoyl-CoA) (EC 1.1.1.35), encoded by WP_092338014.1 or WP_092340009.1.
- (S)-3-Hydroxydecanoyl-CoA ⇌ Trans-Dec-2-enoyl-CoA + H2O in the cytosol. 3-hydroxyacyl-CoA dehydratase (3-hydroxydecanoyl-CoA) (EC 4.2.1.74), encoded by WP_092339982.1 or WP_092340009.1 or WP_092341453.1 or WP_092341903.1 or WP_092341988.1.
- Decanoyl-CoA (n-C10:0CoA) + FAD ⇌ Trans-Dec-2-enoyl-CoA + FADH2 in the cytosol. Acyl-CoA dehydrogenase (decanoyl-CoA) (EC 1.3.99.3), encoded by WP_092339568.1.
- (S)-3-Hydroxydecanoyl-CoA + NAD+ → 3-Oxodecanoyl-CoA + H+ + NADH in the cytosol. 3-hydroxyacyl-CoA dehydrogenase (3-oxodecanoyl-CoA) (EC 1.1.1.35), encoded by WP_092339063.1 or WP_092340009.1.
- Acetyl-CoA + Dodecanoyl-CoA (n-C12:0CoA) ⇌ 3-Oxotetradecanoyl-CoA + CoA in the cytosol. Acetyl-CoA C-acyltransferase (dodecanoyl-CoA) (r) (EC 2.3.1.9), encoded by WP_092339065.1 or WP_092340010.1 or WP_092341589.1.
- 3-Oxotetradecanoyl-CoA + H+ + NADH ⇌ (S)-3-Hydroxytetradecanoyl-CoA + NAD+ in the cytosol. 3-hydroxyacyl-CoA dehydrogenase (3-oxotetradecanoyl-CoA) (EC 1.1.1.35), encoded by WP_092338014.1 or WP_092340009.1.
- (S)-3-Hydroxytetradecanoyl-CoA + NAD+ → 3-Oxotetradecanoyl-CoA + H+ + NADH in the cytosol. 3-hydroxyacyl-CoA dehydrogenase (3-oxotetradecanoyl-CoA) (EC 1.1.1.35), encoded by WP_092339063.1 or WP_092340009.1.
- Acetyl-CoA + Tetradecanoyl-CoA (n-C14:0CoA) ⇌ 3-Oxohexadecanoyl-CoA + CoA in the cytosol. Acetyl-CoA C-acyltransferase (tetradecanoyl-CoA) (r) (EC 2.3.1.9), encoded by WP_092339065.1 or WP_092340010.1 or WP_092341589.1.
- 3-Oxohexadecanoyl-CoA + H+ + NADH ⇌ (S)-3-Hydroxyhexadecanoyl-CoA + NAD+ in the cytosol. 3-hydroxyacyl-CoA dehydrogenase (3-oxohexadecanoyl-CoA) (EC 1.1.1.35), encoded by WP_092338014.1 or WP_092340009.1.
- (S)-3-Hydroxyhexadecanoyl-CoA + NAD+ → 3-Oxohexadecanoyl-CoA + H+ + NADH in the cytosol. 3-hydroxyacyl-CoA dehydrogenase (3-oxohexadecanoyl-CoA) (EC 1.1.1.35), encoded by WP_092339063.1 or WP_092340009.1.
- 3-Oxooctadecanoyl-CoA + CoA ⇌ Acetyl-CoA + Palmitoyl-CoA (n-C16:0CoA) in the cytosol. Acetyl-CoA acyltransferase (hexadecanoyl-CoA), (r), encoded by WP_092339065.1 or WP_092340010.1 or WP_092341589.1.
- Acetyl-CoA + ATP + Bicarbonate → ADP + H+ + Malonyl-CoA + Phosphate in the cytosol. Acetyl-CoA carboxylase (EC 6.4.1.2), encoded by WP_092339398.1 and WP_092341610.1.
- Acyl carrier protein + Malonyl-CoA ⇌ CoA + Malonyl-[acyl-carrier protein] in the cytosol. Malonyl-CoA-ACP transacylase (EC 2.3.1.86), encoded by WP_092342234.1.
- Acetoacetyl-ACP + 20 H+ + 6 Malonyl-[acyl-carrier protein] + 14 NADPH → 6 Acyl carrier protein + 6 CO2 + 7 H2O + 14 NADP+ + Palmitoyl-ACP (n-C16:0ACP) in the cytosol. Fatty acid biosynthesis (n-C16:0), no gene assigned.
- Acyl carrier protein + Acetyl-CoA ⇌ Acetyl-ACP + CoA in the cytosol. Acetyl-CoA ACP transacylase (EC 2.3.1.86), encoded by WP_092338637.1.
- Acetyl-CoA + H+ + Malonyl-[acyl-carrier protein] → Acetoacetyl-ACP + CO2 + CoA in the cytosol. Beta-ketoacyl-ACP synthase (2) (EC 2.3.1.180), encoded by WP_092338637.1.
- 3-Oxododecanoyl-CoA + CoA → Acetyl-CoA + Decanoyl-CoA (n-C10:0CoA) in the cytosol. Acetyl-CoA C-acyltransferase (decanoyl-CoA) (r) (EC 2.3.1.9), encoded by WP_092339065.1 or WP_092340010.1 or WP_092341589.1.
- 3-Oxododecanoyl-CoA + H+ + NADH ⇌ (S)-3-Hydroxydodecanoyl-CoA + NAD+ in the cytosol. 3-hydroxyacyl-CoA dehydrogenase (3-oxododecanoyl-CoA) (EC 1.1.1.35), encoded by WP_092338014.1 or WP_092340009.1.
- (S)-3-Hydroxydodecanoyl-CoA + NAD+ → 3-Oxododecanoyl-CoA + H+ + NADH in the cytosol. 3-hydroxyacyl-CoA dehydrogenase (3-oxododecanoyl-CoA) (EC 1.1.1.35), encoded by WP_092339063.1 or WP_092340009.1.
- 3-Oxooctadecanoyl-CoA + H+ + NADH ⇌ (S)-3-Hydroxyoctadecanoyl-CoA + NAD+ in the cytosol. 3-hydroxyacyl-CoA dehydrogenase (3-oxooctadecanoyl-CoA), peroxisomal (EC 1.1.1.35), encoded by WP_092338014.1 or WP_092340009.1.
- (S)-3-Hydroxyoctadecanoyl-CoA + NAD+ → 3-Oxooctadecanoyl-CoA + H+ + NADH in the cytosol. 3-hydroxyacyl-CoA dehydrogenase (3-oxooctadecanoyl-CoA) (EC 1.1.1.35), encoded by WP_092340009.1.

Genes: WP_092338016.1, WP_092339065.1, WP_092340010.1, WP_092340810.1, WP_092340905.1, WP_092341589.1, WP_092339398.1, WP_092341610.1, WP_092339568.1, WP_092338637.1, WP_092339982.1, WP_092341903.1, WP_092341988.1, WP_092340009.1, WP_092341453.1, WP_092338014.1, WP_092339063.1, WP_092342234.1